MapMan bin: Protein homeostasis > ubiquitin-proteasome system > ubiquitin-fold protein conjugation > Cullin-based ubiquitylation complexes > SKP1-CUL1-FBX (SCF) E3 ubiquitin ligase complexes > target protein binding component SKP1/ASK1
Species: Zoysia japonica ssp. nagirizaki
Database: MapMan bin assignment (PLAZA 5.0)
Identifier: 19.2.2.8.1.2
Parent bin: Protein homeostasis > ubiquitin-proteasome system > ubiquitin-fold protein conjugation > Cullin-based ubiquitylation complexes > SKP1-CUL1-FBX (SCF) E3 ubiquitin ligase complexes

Genes assigned to this bin (7):
- Zjn_sc00050.1.g00500.1.am.mk
- Zjn_sc00061.1.g00970.1.sm.mkhc
- Zjn_sc00001.1.g03130.1.am.mk
- Zjn_sc00002.1.g17390.1.sm.mkhc
- Zjn_sc00052.1.g01040.1.am.mkhc
- Zjn_sc00122.1.g00230.1.sm.mk
- Zjn_sc00152.1.g00060.1.sm.mk
